Pyrimidine degradation in Heyndrickxia coagulans DSM 1 ATCC 7050

Genome GCF_000832905.1 (Bacilli); 5 of 7 orthologous groups present.

- SsuD, Pyrimidine monooxygenase RutA (COG2141; EC 1.14.99.46): BF29_RS07105 (WP_019721294.1, 338 aa), BF29_RS08635 (WP_029141854.1, 377 aa), BF29_RS12860 (WP_029143034.1, 331 aa)
  (1) uracil + FMNH2 + NADH + O2 = (Z)-3-ureidoacrylate + FMN + NAD(+) + H2O + H(+). (2) thymine + FMNH2 + NADH + O2 = (Z)-2-methylureidoacrylate + FMN + NAD(+) + H2O + H(+)
- PncA, Ureidoacrylate amidohydrolase (COG1335; EC 3.5.1.110): BF29_RS09535 (WP_019720788.1, 184 aa)
  (1) (Z)-3-ureidoacrylate + H2O + H(+) = (Z)-3-aminoacrylate + NH4(+) + CO2. (2) (Z)-2-methylureidoacrylate + H2O + H(+) = (Z)-2-methylaminoacrylate + NH4(+) + CO2
- RidA, Enamine deaminase RidA (COG0251; EC 3.5.99.10): BF29_RS11240 (WP_013857997.1, 124 aa)
  (1) 2-iminobutanoate + H2O = 2-oxobutanoate + NH4(+). (2) 2-iminopropanoate + H2O = pyruvate + NH4(+)
- NfnB, Malonic semialdehyde reductase (COG0778; EC 1.1.1.298): BF29_RS07980 (WP_029141819.1, 195 aa), BF29_RS08180 (WP_029141841.1, 247 aa), BF29_RS13435 (WP_029142185.1, 188 aa)
  3-hydroxypropanoate + NADP(+) = 3-oxopropanoate + NADPH + H(+)
- UraA, Xanthine/uracil permease (COG2233): BF29_RS02815 (WP_029141489.1, 437 aa), BF29_RS08200 (WP_029141844.1, 431 aa), BF29_RS10645 (WP_017553492.1, 426 aa)
Not found in this genome: YdfG (COG4221), RutF (COG1853)
